A KEGG organism pathway
Organism: Streptomyces coralus (Prokaryotes > Bacteria > Actinomycetota > Streptomyces)
Projected from a reference pathway through KEGG orthologs, so not all of it need apply to this organism.

## Genes
QU709_12770: MraY family glycosyltransferase [K02851; EC 2.7.8.33, 2.7.8.35]
QU709_19345: undecaprenyl/decaprenyl-phosphate alpha-N-acetylglucosaminyl 1-phosphate transferase [K02851; EC 2.7.8.33, 2.7.8.35]
QU709_29560: DapH/DapD/GlmU-related protein [K00640; EC 2.3.1.30]

Name of this pathway: Exopolysaccharide biosynthesis - Streptomyces coralus
KEGG pathway scoa00543
Class: Metabolism > Glycan biosynthesis and metabolism

Extracellular polysaccharides or exopolysaccharides (EPS) are diverse macromolecules synthesized by microorganisms and secreted into the surrounding environment. Major parts of biofilms for bacterial communities are formed by exopolysaccharides, such as colonic acid, alginate, Psl polysaccharide, poly-N-acetyl-glucosamine and vibrio polysaccharide. Other examples of EPSs include amylovoran and stewartan in plant-pathogenic bacteria, as well as industrially used xanthan.
